[NiFe] hydrogenase maturation in Denitromonas halophila

Class: Protein modification. Proteins placed by automatic annotation (unreviewed entries).

Member. Genes: hypF (FHP91_01205, A0A557R2X1)
  C-terminal L-cysteinyl-[HypE protein] + carbamoyl phosphate + ATP + H2O = C-terminal S-carboxamide-L-cysteinyl-[HypE protein] + AMP + phosphate + diphosphate + H(+) [RHEA:55636]
